# DNA damage response > homologous recombination repair (HR) > single-strand annealing (SSA) pathway

Organism: Actinidia chinensis
Source: MapMan bin assignment (PLAZA 5.0)

DNA damage response > homologous recombination repair (HR) > single-strand annealing (SSA) pathway > protein factor (RAD51B) (1):
Actinidia00813

DNA damage response > homologous recombination repair (HR) > single-strand annealing (SSA) pathway > protein factor (RAD51D) (1):
Actinidia03776

DNA damage response > homologous recombination repair (HR) > single-strand annealing (SSA) pathway > protein factor (XRCC2) (1):
Actinidia07457

Identifier: 14.3.8
Parent bin: DNA damage response > homologous recombination repair (HR)
Child terms with annotated genes: DNA damage response > homologous recombination repair (HR) > single-strand annealing (SSA) pathway > protein factor (RAD51B) (1); DNA damage response > homologous recombination repair (HR) > single-strand annealing (SSA) pathway > protein factor (RAD51D) (1); DNA damage response > homologous recombination repair (HR) > single-strand annealing (SSA) pathway > protein factor (XRCC2) (1)
